Kl
Organism: Rattus norvegicus (translated from human by orthology)
Evidence: text mining, prediction, high-throughput screens or automatic expansion of pathway diagrams; not curated as such by hand
Identifier: Q9Z2Y9
Protein name: Klotho

Text-mined or predicted regulation:
- A6KC47 induces transcription of Kl [GEREDB; PMID 20227497, 20798257]
- A6HR90 induces transcription of Kl [ExTRI; PMID 9683671]
- Egr1 induces transcription of Kl [ExTRI, GEREDB, PAZAR, DoRothEA confidence D; PMID 19913601]
- Nr5a2 (Nuclear receptor subfamily 5 group A member 2) induces transcription of Kl [ExTRI; PMID 7948033]
- Sp1 (Transcription factor Sp1) induces transcription of Kl [ExTRI; PMID 12904318]
- Tbx15 induces transcription of Kl [ExTRI; PMID 9683671]
- Transcription factors without a cited paper, each regulates transcription of Kl: A0A8I5ZMQ8, Foxa1, Gata3, Hnf4a [PAZAR, DoRothEA confidence D]